A KEGG organism pathway
Organism: Chelonus insularis (Eukaryotes > Animals > Insects > Hymenoptera)
Genes are placed on KEGG's reference pathway by orthology. The organism may not use every step.

## Reaction sequence 1
(1) (6Z,9Z,12Z,15Z,18Z,21Z)-Tetracosahexaenoyl-CoA => (2E,6Z,9Z,12Z,15Z,18Z,21Z)-Tetracosaheptaenoyl-CoA. (6Z,9Z,12Z,15Z,18Z,21Z)-Tetracosahexaenoyl-CoA + Oxygen <=> (2E,6Z,9Z,12Z,15Z,18Z,21Z)-Tetracosaheptaenoyl-CoA + Hydrogen peroxide (R07934, EC 1.3.3.6). Catalysed by acyl-CoA oxidase: 118065880, 118066248, Acox3 (118071254).
(2) (2E,6Z,9Z,12Z,15Z,18Z,21Z)-Tetracosaheptaenoyl-CoA => (3R,6Z,9Z,12Z,15Z,18Z,21Z)-3-Hydroxytetracosahexaenoyl-CoA. (3R,6Z,9Z,12Z,15Z,18Z,21Z)-3-Hydroxytetracosahexaenoyl-CoA <=> (2E,6Z,9Z,12Z,15Z,18Z,21Z)-Tetracosaheptaenoyl-CoA + H2O (R07935, EC 4.2.1.119). Catalysed by (3R)-3-hydroxyacyl-CoA dehydrogenase / 3a,7a,12a-trihydroxy-5b-cholest-24-enoyl-CoA hydratase / enoyl-CoA hydratase 2: Mfe2 (118067462).
(3) (3R,6Z,9Z,12Z,15Z,18Z,21Z)-3-Hydroxytetracosahexaenoyl-CoA => (6Z,9Z,12Z,15Z,18Z,21Z)-3-Oxotetracosahexaenoyl-CoA. (3R,6Z,9Z,12Z,15Z,18Z,21Z)-3-Hydroxytetracosahexaenoyl-CoA + NAD+ <=> (6Z,9Z,12Z,15Z,18Z,21Z)-3-Oxotetracosahexaenoyl-CoA + NADH + H+ (R07936, EC 1.1.1.-). Catalysed by (3R)-3-hydroxyacyl-CoA dehydrogenase / 3a,7a,12a-trihydroxy-5b-cholest-24-enoyl-CoA hydratase / enoyl-CoA hydratase 2: Mfe2.
(4) (6Z,9Z,12Z,15Z,18Z,21Z)-3-Oxotetracosahexaenoyl-CoA => (4Z,7Z,10Z,13Z,16Z,19Z)-Docosahexaenoyl-CoA. (4Z,7Z,10Z,13Z,16Z,19Z)-Docosahexaenoyl-CoA + Acetyl-CoA <=> CoA + (6Z,9Z,12Z,15Z,18Z,21Z)-3-Oxotetracosahexaenoyl-CoA (R07937, EC 2.3.1.176). Catalysed by sterol carrier protein 2: ScpX (118072716).
(5) New starting compound: (6Z,9Z,12Z,15Z,18Z)-Tetracosapentaenoyl-CoA => (2E,6Z,9Z,12Z,15Z,18Z)-Tetracosahexaenoyl-CoA. (6Z,9Z,12Z,15Z,18Z)-Tetracosapentaenoyl-CoA + Oxygen <=> (2E,6Z,9Z,12Z,15Z,18Z)-Tetracosahexaenoyl-CoA + Hydrogen peroxide (R07950, EC 1.3.3.6). Catalysed by acyl-CoA oxidase: 118065880, 118066248, Acox3.
(6) (2E,6Z,9Z,12Z,15Z,18Z)-Tetracosahexaenoyl-CoA => (3R,6Z,9Z,12Z,15Z,18Z)-3-Hydroxytetracosapentaenoyl-CoA. (3R,6Z,9Z,12Z,15Z,18Z)-3-Hydroxytetracosapentaenoyl-CoA <=> (2E,6Z,9Z,12Z,15Z,18Z)-Tetracosahexaenoyl-CoA + H2O (R07951, EC 4.2.1.119). Catalysed by (3R)-3-hydroxyacyl-CoA dehydrogenase / 3a,7a,12a-trihydroxy-5b-cholest-24-enoyl-CoA hydratase / enoyl-CoA hydratase 2: Mfe2.
(7) (3R,6Z,9Z,12Z,15Z,18Z)-3-Hydroxytetracosapentaenoyl-CoA => (6Z,9Z,12Z,15Z,18Z)-3-Oxotetracosapentaenoyl-CoA. (3R,6Z,9Z,12Z,15Z,18Z)-3-Hydroxytetracosapentaenoyl-CoA + NAD+ <=> (6Z,9Z,12Z,15Z,18Z)-3-Oxotetracosapentaenoyl-CoA + NADH + H+ (R07952, EC 1.1.1.-). Catalysed by (3R)-3-hydroxyacyl-CoA dehydrogenase / 3a,7a,12a-trihydroxy-5b-cholest-24-enoyl-CoA hydratase / enoyl-CoA hydratase 2: Mfe2.
(8) (6Z,9Z,12Z,15Z,18Z)-3-Oxotetracosapentaenoyl-CoA => (4Z,7Z,10Z,13Z,16Z)-Docosapentaenoyl-CoA. (4Z,7Z,10Z,13Z,16Z)-Docosapentaenoyl-CoA + Acetyl-CoA <=> CoA + (6Z,9Z,12Z,15Z,18Z)-3-Oxotetracosapentaenoyl-CoA (R07953, EC 2.3.1.176). Catalysed by sterol carrier protein 2: ScpX.

## Further reactions
Palmitoyl-CoA => 3-Oxostearoyl-CoA + CO2 + CoA. Malonyl-CoA + Palmitoyl-CoA <=> 3-Oxostearoyl-CoA + CoA + CO2 (R07758, EC 2.3.1.199). Catalysed by elongation of very long chain fatty acids protein 6: Baldspot (118067382).
3-Hydroxyoctadecanoyl-CoA => (2E)-Octadecenoyl-CoA. 3-Hydroxyoctadecanoyl-CoA <=> (2E)-Octadecenoyl-CoA + H2O (R07760, EC 4.2.1.134). Catalysed by very-long-chain (3R)-3-hydroxyacyl-CoA dehydratase: Hacd1 (118069449), Hacd2 (118069771).
NADPH + H+ + (2E)-Octadecenoyl-CoA => Stearoyl-CoA. (2E)-Octadecenoyl-CoA + NADPH + H+ <=> Stearoyl-CoA + NADP+ (R07761, EC 1.3.1.93). Catalysed by very-long-chain enoyl-CoA reductase: Sc2 (118071471).
Stearoyl-CoA => Oleoyl-CoA. Stearoyl-CoA + 2 Ferrocytochrome b5 + Oxygen + 2 H+ <=> Oleoyl-CoA + 2 Ferricytochrome b5 + 2 H2O (R02222, EC 1.14.19.1). Catalysed by stearoyl-CoA desaturase (Delta-9 desaturase): 118064446, 118067428, 118069989, 118069992, Desat1 (118070020).
Palmitoyl-CoA => Palmitoleoyl-CoA. Palmitoyl-CoA + 2 Ferrocytochrome b5 + Oxygen + 2 H+ <=> Palmitoleoyl-CoA + 2 Ferricytochrome b5 + 2 H2O (R12173, EC 1.14.19.1). Catalysed by stearoyl-CoA desaturase (Delta-9 desaturase): 118064446, 118067428, 118069989, 118069992, Desat1.

## Other genes on the map
118068074: elongation of very long chain fatty acids protein 1-like [K10247; EC 2.3.1.199]
118072864: elongation of very long chain fatty acids protein 4-like isoform X1 [K10249; EC 2.3.1.199]
118071120: elongation of very long chain fatty acids protein AAEL008004-like [K10250; EC 2.3.1.199]
118071198: elongation of very long chain fatty acids protein AAEL008004-like isoform X1 [K10250; EC 2.3.1.199]

This pathway is Biosynthesis of unsaturated fatty acids - Chelonus insularis.
KEGG pathway cins01040
Class: Metabolism > Lipid metabolism

## Modules complete in this genome
beta-Oxidation, peroxisome, VLCFA (M00861)
